# Protein biosynthesis > organelle machinery > mitochondrial ribosome > large ribosomal subunit proteome > component mtRPL6

Organism: Vaccinium macrocarpon
Source: MapMan bin assignment (PLAZA 5.0)

Genes assigned to this bin (2):
- vmacro04531
- vmacro18282

Identifier: 17.7.1.1.7
Parent bin: Protein biosynthesis > organelle machinery > mitochondrial ribosome > large ribosomal subunit proteome
